Pyridoxal 5'-phosphate salvage in Dendrothele bispora CBS 962.96

Class: Cofactor metabolism. Proteins placed by automatic annotation (unreviewed entries).

Other members. Genes: K435DRAFT_650540 (A0A4S8MLR5)
